EMBL GEMs Legionella drozanskii LLAP 1 ATCC 700990: Aromatic Compounds Degradation, B Ketoadipate pathway
Organism: Legionella drozanskii LLAP 1 ATCC 700990
7 reactions and 3 genes.
The model file names no subsystems; reactions are grouped by the subsystem or pathway that their identifiers have in BiGG, VMH, KEGG or MetaCyc, so a group may be only a fragment of its pathway.

- H+ + NADH + O2 + Benzoate → NAD+ + Cis-1,2-Dihydroxycyclohexa-3,5-diene-1-carboxylate in the cytosol. Benzoate 1,2-dioxygenase (EC 1.14.12.10), no gene assigned.
- NAD+ + Cis-1,2-Dihydroxycyclohexa-3,5-diene-1-carboxylate → CO2 + NADH + Catechol in the cytosol. 1,2-dihydrodihydroxybenzoate dehydrogenase (EC 1.3.1.25), encoded by WP_058495089.1.
- O2 + Catechol → 2 H+ + Cis,cis-Muconate in the cytosol. Catechol 1,2-dioxygenase; (EC 1.13.11.1), no gene assigned.
- H+ + Cis,cis-Muconate ⇌ Mucolactone in the cytosol. Muconate cycloisomerase (EC 5.5.1.1), encoded by WP_058496902.1.
- Mucolactone ⇌ 5-Oxo-4,5-dihydrofuran-2-acetate in the cytosol. Mucolactone isomerase (EC 5.3.3.4), no gene assigned.
- H2O + 5-Oxo-4,5-dihydrofuran-2-acetate → H+ + 3-Oxoadipate in the cytosol. 3-oxoadipate enol-lactone hydrolase (EC 3.1.1.24), encoded by WP_058495641.1.
- Succinyl-CoA + 3-Oxoadipate → 3-Oxoadipyl-CoA + Succinate in the cytosol. 3-oxoadipate CoA-transferase (EC 2.8.3.6), no gene assigned.

Genes: WP_058495089.1, WP_058496902.1, WP_058495641.1